# Cellular respiration > oxidative phosphorylation > NADH dehydrogenase complex > module Q (electron output)

Organism: Micromonas commoda
Source: MapMan bin assignment (PLAZA 5.0)

Cellular respiration > oxidative phosphorylation > NADH dehydrogenase complex > module Q (electron output) > component NQO9/TYKY (1):
- MCO04G399

Identifier: 2.4.1.2
Parent bin: Cellular respiration > oxidative phosphorylation > NADH dehydrogenase complex
Child terms with annotated genes: Cellular respiration > oxidative phosphorylation > NADH dehydrogenase complex > module Q (electron output) > component NQO9/TYKY (1)
